EMBL GEMs Pseudoalteromonas phenolica KCTC 12086: Glycerophospholipid metabolism (part 1 of 2)
Organism: Pseudoalteromonas phenolica KCTC 12086
185 reactions and 19 genes.
The model file names no subsystems; reactions are grouped by the subsystem or pathway that their identifiers have in BiGG, VMH, KEGG or MetaCyc, so a group may be only a fragment of its pathway.

- Dodecanoyl-ACP (n-C12:0ACP) + H+ + Phosphate -> Acyl carrier protein + Dodecanoly-phosphate (n-C12:0) in the cytosol. Acyl-(acyl carrier protein):phosphate acyltransferase (C12:0), encoded by WP_058030130.1 and WP_058030133.1.
- Dodecanoly-phosphate (n-C12:0) + Glycerol 3-phosphate -> 1-dodecanoyl-sn-glycerol 3-phosphate + H+ + Phosphate in the cytosol. Acyl-phosphate:glycerol-3-phosphate acyltransferase (C12:0), encoded by WP_058031531.1.
- 1-dodecanoyl-sn-glycerol 3-phosphate + Dodecanoyl-ACP (n-C12:0ACP) -> Acyl carrier protein + 1,2-didodecanoyl-sn-glycerol 3-phosphate in the cytosol. 1-tetradecanoyl-sn-glycerol 3-phosphate O-acyltransferase (n-C12:0) (EC 2.3.1.51), encoded by WP_083496652.1.
- CTP + H+ + 1,2-didodecanoyl-sn-glycerol 3-phosphate -> CDP-1,2-didodecanoylglycerol + Diphosphate in the cytosol. CDP-diacylglycerol synthetase (n-C12:0) (EC 2.7.7.41), encoded by WP_058030517.1.
- CDP-1,2-didodecanoylglycerol + Glycerol 3-phosphate -> CMP + H+ + Phosphatidylglycerophosphate (didodecanoyl, n-C12:0) in the cytosol. Phosphatidylglycerol synthase (n-C12:0) (EC 2.7.8.5), encoded by WP_058030541.1.
- H2O + Phosphatidylglycerophosphate (didodecanoyl, n-C12:0) -> Phosphatidylglycerol (didodecanoyl, n-C12:0) + Phosphate in the cytosol. Phosphatidylglycerol phosphate phosphatase (n-C14:0) (EC 3.1.3.27), encoded by WP_058030843.1.
- CDP-1,2-didodecanoylglycerol + L-Serine -> CMP + H+ + Phosphatidylserine (didodecanoyl, n-C12:0) in the cytosol. Phosphatidylserine syntase (n-C12:0) (EC 2.7.8.8), encoded by WP_058029691.1.
- H+ + Phosphatidylserine (didodecanoyl, n-C12:0) -> CO2 + Phosphatidylethanolamine (didodecanoyl, n-C12:0) in the cytosol. Phosphatidylserine decarboxylase (n-C12:0) (EC 4.1.1.65), encoded by WP_058028558.1.
- H2O + 1,2-didodecanoyl-sn-glycerol 3-phosphate -> 1,2-Diacyl-sn-glycerol (didodecanoyl, n-C12:0) + Phosphate in the cytosol. Phosphatidate phosphatase (n-C12:0), no gene assigned.
- 1,2-Diacyl-sn-glycerol (didodecanoyl, n-C12:0) + ATP -> ADP + H+ + 1,2-didodecanoyl-sn-glycerol 3-phosphate in the cytosol. Diacylglycerol kinase (n-C12:0), encoded by WP_058028405.1.
- H+ + Myristoyl-ACP (n-C14:0ACP) + Phosphate -> Acyl carrier protein + Tetradecanoyl-phosphate (n-C14:0) in the cytosol. Acyl-(acyl carrier protein):phosphate acyltransferase (C14:0), encoded by WP_058030130.1 and WP_058030133.1.
- Glycerol 3-phosphate + Tetradecanoyl-phosphate (n-C14:0) -> 1-tetradecanoyl-sn-glycerol 3-phosphate + H+ + Phosphate in the cytosol. Acyl-phosphate:glycerol-3-phosphate acyltransferase (C14:0), encoded by WP_058031531.1.
- 1-tetradecanoyl-sn-glycerol 3-phosphate + Myristoyl-ACP (n-C14:0ACP) -> Acyl carrier protein + 1,2-ditetradecanoyl-sn-glycerol 3-phosphate in the cytosol. 1-tetradecanoyl-sn-glycerol 3-phosphate O-acyltransferase (n-C14:0) (EC 2.3.1.51), encoded by WP_083496652.1.
- CTP + H+ + 1,2-ditetradecanoyl-sn-glycerol 3-phosphate -> CDP-1,2-ditetradecanoylglycerol + Diphosphate in the cytosol. CDP-diacylglycerol synthetase (n-C14:0) (EC 2.7.7.41), encoded by WP_058030517.1.
- CDP-1,2-ditetradecanoylglycerol + Glycerol 3-phosphate -> CMP + H+ + Phosphatidylglycerophosphate (ditetradecanoyl, n-C14:0) in the cytosol. Phosphatidylglycerol synthase (n-C14:0), encoded by WP_058030541.1.
- CDP-1,2-ditetradecanoylglycerol + L-Serine -> CMP + H+ + Phosphatidylserine (ditetradecanoyl, n-C14:0) in the cytosol. Phosphatidylserine syntase (n-C14:0), encoded by WP_058029691.1.
- H+ + Phosphatidylserine (ditetradecanoyl, n-C14:0) -> CO2 + Phosphatidylethanolamine (ditetradecanoyl, n-C14:0) in the cytosol. Phosphatidylserine decarboxylase (n-C14:0), encoded by WP_058028558.1.
- H2O + 1,2-ditetradecanoyl-sn-glycerol 3-phosphate -> 1,2-Diacyl-sn-glycerol (ditetradecanoyl, n-C14:0) + Phosphate in the cytosol. Phosphatidate phosphatase (n-C14:0), no gene assigned.
- 1,2-Diacyl-sn-glycerol (ditetradecanoyl, n-C14:0) + ATP -> ADP + H+ + 1,2-ditetradecanoyl-sn-glycerol 3-phosphate in the cytosol. Diacylglycerol kinase (n-C14:0), encoded by WP_058028405.1.
- H+ + Phosphate + Cis-tetradec-7-enoyl-[acyl-carrier protein] (n-C14:1) -> Acyl carrier protein + Tetradecanoyl-phosphate (n-C14:1) in the cytosol. Acyl-(acyl carrier protein):phosphate acyltransferase (C14:1), encoded by WP_058030130.1 and WP_058030133.1.
- Glycerol 3-phosphate + Tetradecanoyl-phosphate (n-C14:1) -> 1-tetradec-7-enoyl-sn-glycerol 3-phosphate + H+ + Phosphate in the cytosol. Acyl-phosphate:glycerol-3-phosphate acyltransferase (C14:1), encoded by WP_058031531.1.
- 1-tetradec-7-enoyl-sn-glycerol 3-phosphate + Cis-tetradec-7-enoyl-[acyl-carrier protein] (n-C14:1) -> Acyl carrier protein + 1,2-ditetradec-7-enoyl-sn-glycerol 3-phosphate in the cytosol. 1-tetradec-7-enoyl-sn-glycerol 3-phosphate O-acyltransferase (n-C14:1) (EC 2.3.1.51), encoded by WP_083496652.1.
- CTP + H+ + 1,2-ditetradec-7-enoyl-sn-glycerol 3-phosphate -> CDP-1,2-ditetradec-7-enoylglycerol + Diphosphate in the cytosol. CDP-diacylglycerol synthetase (n-C14:1) (EC 2.7.7.41), encoded by WP_058030517.1.
- CDP-1,2-ditetradec-7-enoylglycerol + Glycerol 3-phosphate -> CMP + H+ + Phosphatidylglycerophosphate (ditetradec-7-enoyl, n-C14:1) in the cytosol. Phosphatidylglycerol synthase (n-C14:1), encoded by WP_058030541.1.
- CDP-1,2-ditetradec-7-enoylglycerol + L-Serine -> CMP + H+ + Phosphatidylserine (ditetradec-7-enoyl, n-C14:1) in the cytosol. Phosphatidylserine syntase (n-C14:1), encoded by WP_058029691.1.
- H+ + Phosphatidylserine (ditetradec-7-enoyl, n-C14:1) -> CO2 + Phosphatidylethanolamine (ditetradec-7-enoyl, n-C14:1) in the cytosol. Phosphatidylserine decarboxylase (n-C14:1), encoded by WP_058028558.1.
- H2O + 1,2-ditetradec-7-enoyl-sn-glycerol 3-phosphate -> 1,2-Diacyl-sn-glycerol (ditetradec-7-enoyl, n-C14:1) + Phosphate in the cytosol. Phosphatidate phosphatase (n-C14:1), no gene assigned.
- 1,2-Diacyl-sn-glycerol (ditetradec-7-enoyl, n-C14:1) + ATP -> ADP + H+ + 1,2-ditetradec-7-enoyl-sn-glycerol 3-phosphate in the cytosol. Diacylglycerol kinase (n-C14:1), encoded by WP_058028405.1.
- H+ + Palmitoyl-ACP (n-C16:0ACP) + Phosphate -> Acyl carrier protein + Hexadecanoyl-phosphate (n-C16:0) in the cytosol. Acyl-(acyl carrier protein):phosphate acyltransferase (C16:0), encoded by WP_058030130.1 and WP_058030133.1.
- Glycerol 3-phosphate + Hexadecanoyl-phosphate (n-C16:0) -> 1-hexadecanoyl-sn-glycerol 3-phosphate + H+ + Phosphate in the cytosol. Acyl-phosphate:glycerol-3-phosphate acyltransferase (C16:0), encoded by WP_058031531.1.
- 1-hexadecanoyl-sn-glycerol 3-phosphate + Palmitoyl-ACP (n-C16:0ACP) -> Acyl carrier protein + 1,2-dihexadecanoyl-sn-glycerol 3-phosphate in the cytosol. 1-hexadecanoyl-sn-glycerol 3-phosphate O-acyltransferase (n-C16:0) (EC 2.3.1.51), encoded by WP_083496652.1.
- CTP + H+ + 1,2-dihexadecanoyl-sn-glycerol 3-phosphate -> CDP-1,2-dihexadecanoylglycerol + Diphosphate in the cytosol. CDP-diacylglycerol synthetase (n-C16:0) (EC 2.7.7.41), encoded by WP_058030517.1.
- CDP-1,2-dihexadecanoylglycerol + Myo-Inositol -> CMP + H+ + Phosphatidyl 1D myo inositol in the cytosol. CDPPT160, no gene assigned.
- CDP-1,2-dihexadecanoylglycerol + Glycerol 3-phosphate -> CMP + H+ + Phosphatidylglycerophosphate (dihexadecanoyl, n-C16:0) in the cytosol. Phosphatidylglycerol synthase (n-C16:0) (EC 2.7.8.5), encoded by WP_058030541.1.
- H2O + Phosphatidylglycerophosphate (dihexadecanoyl, n-C16:0) -> Phosphatidylglycerol (dihexadecanoyl, n-C16:0) + Phosphate in the cytosol. Phosphatidylglycerol phosphate phosphatase (n-C16:0) (EC 3.1.3.27), encoded by WP_058030843.1.
- CDP-1,2-dihexadecanoylglycerol + L-Serine -> CMP + H+ + Phosphatidylserine (dihexadecanoyl, n-C16:0) in the cytosol. Phosphatidylserine syntase (n-C16:0) (EC 2.7.8.8), encoded by WP_058029691.1.
- H+ + Phosphatidylserine (dihexadecanoyl, n-C16:0) -> CO2 + Phosphatidylethanolamine (dihexadecanoyl, n-C16:0) in the cytosol. Phosphatidylserine decarboxylase (n-C16:0) (EC 4.1.1.65), encoded by WP_058028558.1.
- H+ + Cis-hexadec-9-enoyl-[acyl-carrier protein] (n-C16:1) + Phosphate -> Acyl carrier protein + Hexadecanoyl-phosphate (n-C16:1) in the cytosol. Acyl-(acyl carrier protein):phosphate acyltransferase (C16:1), encoded by WP_058030130.1 and WP_058030133.1.
- Glycerol 3-phosphate + Hexadecanoyl-phosphate (n-C16:1) -> 1-hexadec-9-enoyl-sn-glycerol 3-phosphate + H+ + Phosphate in the cytosol. Acyl-phosphate:glycerol-3-phosphate acyltransferase (C16:1), encoded by WP_058031531.1.
- 1-hexadec-9-enoyl-sn-glycerol 3-phosphate + Cis-hexadec-9-enoyl-[acyl-carrier protein] (n-C16:1) -> Acyl carrier protein + 1,2-dihexadec-9-enoyl-sn-glycerol 3-phosphate in the cytosol. 1-hexadec-7-enoyl-sn-glycerol 3-phosphate O-acyltransferase (n-C16:1) (EC 2.3.1.51), encoded by WP_083496652.1.
- CTP + H+ + 1,2-dihexadec-9-enoyl-sn-glycerol 3-phosphate -> CDP-1,2-dihexadec-9-enoylglycerol + Diphosphate in the cytosol. CDP-diacylglycerol synthetase (n-C16:1) (EC 2.7.7.41), encoded by WP_058030517.1.
- CDP-1,2-dihexadec-9-enoylglycerol + Glycerol 3-phosphate -> CMP + H+ + Phosphatidylglycerophosphate (dihexadec-9-enoyl, n-C16:1) in the cytosol. Phosphatidylglycerol synthase (n-C16:1) (EC 2.7.8.5), encoded by WP_058030541.1.
- H2O + Phosphatidylglycerophosphate (dihexadec-9-enoyl, n-C16:1) -> Phosphatidylglycerol (dihexadec-9-enoyl, n-C16:1) + Phosphate in the cytosol. Phosphatidylglycerol phosphate phosphatase (n-C16:1) (EC 3.1.3.27), encoded by WP_058030843.1.
- CDP-1,2-dihexadec-9-enoylglycerol + L-Serine -> CMP + H+ + Phosphatidylserine (dihexadec-9-enoyl, n-C16:1) in the cytosol. Phosphatidylserine syntase (n-C16:1) (EC 2.7.8.8), encoded by WP_058029691.1.
- H+ + Phosphatidylserine (dihexadec-9-enoyl, n-C16:1) -> CO2 + Phosphatidylethanolamine (dihexadec-9enoyl, n-C16:1) in the cytosol. Phosphatidylserine decarboxylase (n-C16:1) (EC 4.1.1.65), encoded by WP_058028558.1.
- H2O + 1,2-dihexadec-9-enoyl-sn-glycerol 3-phosphate -> 1,2-Diacyl-sn-glycerol (dihexadec-9-enoyl, n-C16:1) + Phosphate in the cytosol. Phosphatidate phosphatase (n-C16:1), no gene assigned.
- 1,2-Diacyl-sn-glycerol (dihexadec-9-enoyl, n-C16:1) + ATP -> ADP + H+ + 1,2-dihexadec-9-enoyl-sn-glycerol 3-phosphate in the cytosol. Diacylglycerol kinase (n-C16:1), encoded by WP_058028405.1.
- H+ + Octadecanoyl-ACP (n-C18:0ACP) + Phosphate -> Acyl carrier protein + Octadecanoyl-phosphate (n-C18:0) in the cytosol. Acyl-(acyl carrier protein):phosphate acyltransferase (C18:0), encoded by WP_058030130.1 and WP_058030133.1.
- Glycerol 3-phosphate + Octadecanoyl-phosphate (n-C18:0) -> 1-octadecanoyl-sn-glycerol 3-phosphate + H+ + Phosphate in the cytosol. Acyl-phosphate:glycerol-3-phosphate acyltransferase (C18:0), encoded by WP_058031531.1.
- 1-octadecanoyl-sn-glycerol 3-phosphate + Octadecanoyl-ACP (n-C18:0ACP) -> Acyl carrier protein + 1,2-dioctadecanoyl-sn-glycerol 3-phosphate in the cytosol. 1-octadecanoyl-sn-glycerol 3-phosphate O-acyltransferase (n-C18:0) (EC 2.3.1.51), encoded by WP_083496652.1.
- CTP + H+ + 1,2-dioctadecanoyl-sn-glycerol 3-phosphate -> CDP-1,2-dioctadecanoylglycerol + Diphosphate in the cytosol. CDP-diacylglycerol synthetase (n-C18:0) (EC 2.7.7.41), encoded by WP_058030517.1.
- CDP-1,2-dioctadecanoylglycerol + Glycerol 3-phosphate -> CMP + H+ + Phosphatidylglycerophosphate (dioctadecanoyl, n-C18:0) in the cytosol. Phosphatidylglycerol synthase (n-C18:0) (EC 2.7.8.5), encoded by WP_058030541.1.
- H2O + Phosphatidylglycerophosphate (dioctadecanoyl, n-C18:0) -> Phosphatidylglycerol (dioctadecanoyl, n-C18:0) + Phosphate in the cytosol. Phosphatidylglycerol phosphate phosphatase (n-C18:0) (EC 3.1.3.27), encoded by WP_058030843.1.
- CDP-1,2-dioctadecanoylglycerol + L-Serine -> CMP + H+ + Phosphatidylserine (dioctadecanoyl, n-C18:0) in the cytosol. Phosphatidylserine syntase (n-C18:0) (EC 2.7.8.8), encoded by WP_058029691.1.
- H+ + Phosphatidylserine (dioctadecanoyl, n-C18:0) -> CO2 + Phosphatidylethanolamine (dioctadecanoyl, n-C18:0) in the cytosol. Phosphatidylserine decarboxylase (n-C18:0) (EC 4.1.1.65), encoded by WP_058028558.1.
- H2O + 1,2-dioctadecanoyl-sn-glycerol 3-phosphate -> 1,2-Diacyl-sn-glycerol (dioctadecanoyl, n-C18:0) + Phosphate in the cytosol. Phosphatidate phosphatase (n-C18:0), no gene assigned.
- 1,2-Diacyl-sn-glycerol (dioctadecanoyl, n-C18:0) + ATP -> ADP + H+ + 1,2-dioctadecanoyl-sn-glycerol 3-phosphate in the cytosol. Diacylglycerol kinase (n-C18:0), encoded by WP_058028405.1.
- H+ + Cis-octadec-11-enoyl-[acyl-carrier protein] (n-C18:1) + Phosphate -> Acyl carrier protein + Octadecanoyl-phosphate (n-C18:1) in the cytosol. Acyl-(acyl carrier protein):phosphate acyltransferase (C18:1), encoded by WP_058030130.1 and WP_058030133.1.
- Glycerol 3-phosphate + Octadecanoyl-phosphate (n-C18:1) -> 1-octadec-11-enoyl-sn-glycerol 3-phosphate + H+ + Phosphate in the cytosol. Acyl-phosphate:glycerol-3-phosphate acyltransferase (C18:1), encoded by WP_058031531.1.
- 1-octadec-11-enoyl-sn-glycerol 3-phosphate + Cis-octadec-11-enoyl-[acyl-carrier protein] (n-C18:1) -> Acyl carrier protein + 1,2-dioctadec-11-enoyl-sn-glycerol 3-phosphate in the cytosol. 1-octadec-7-enoyl-sn-glycerol 3-phosphate O-acyltransferase (n-C18:1) (EC 2.3.1.51), encoded by WP_083496652.1.
- CTP + H+ + 1,2-dioctadec-11-enoyl-sn-glycerol 3-phosphate -> CDP-1,2-dioctadec-11-enoylglycerol + Diphosphate in the cytosol. CDP-diacylglycerol synthetase (n-C18:1) (EC 2.7.7.41), encoded by WP_058030517.1.
- CDP-1,2-dioctadec-11-enoylglycerol + Glycerol 3-phosphate -> CMP + H+ + Phosphatidylglycerophosphate (dioctadec-11-enoyl, n-C18:1) in the cytosol. Phosphatidylglycerol synthase (n-C18:1) (EC 2.7.8.5), encoded by WP_058030541.1.
- H2O + Phosphatidylglycerophosphate (dioctadec-11-enoyl, n-C18:1) -> Phosphatidylglycerol (dioctadec-11-enoyl, n-C18:1) + Phosphate in the cytosol. Phosphatidylglycerol phosphate phosphatase (n-C18:1) (EC 3.1.3.27), encoded by WP_058030843.1.
- CDP-1,2-dioctadec-11-enoylglycerol + L-Serine -> CMP + H+ + Phosphatidylserine (dioctadec-11-enoyl, n-C18:1) in the cytosol. Phosphatidylserine syntase (n-C18:1) (EC 2.7.8.8), encoded by WP_058029691.1.
- H+ + Phosphatidylserine (dioctadec-11-enoyl, n-C18:1) -> CO2 + Phosphatidylethanolamine (dioctadec-11-enoyl, n-C18:1) in the cytosol. Phosphatidylserine decarboxylase (n-C18:1) (EC 4.1.1.65), encoded by WP_058028558.1.
- H2O + 1,2-dioctadec-11-enoyl-sn-glycerol 3-phosphate -> 1,2-Diacyl-sn-glycerol (dioctadec-11-enoyl, n-C18:1) + Phosphate in the cytosol. Phosphatidate phosphatase (n-C18:1), no gene assigned.
- 1,2-Diacyl-sn-glycerol (dioctadec-11-enoyl, n-C18:1) + ATP -> ADP + H+ + 1,2-dioctadec-11-enoyl-sn-glycerol 3-phosphate in the cytosol. Diacylglycerol kinase (n-C18:1), encoded by WP_058028405.1.
- 1,2-Diacyl-sn-glycerol (dihexadecanoyl, n-C16:0) + ATP -> ADP + H+ + 1,2-dihexadecanoyl-sn-glycerol 3-phosphate in the cytosol. Diacylglycerol kinase (n-C16:0) (EC 2.7.1.107), encoded by WP_058028405.1.
- 2-dodecanoyl-sn-glycerol 3-phosphate + H2O -> Dodecanoate (n-C12:0) + Glycerol 3-phosphate + 2 H+ in the cytosol. Lysophospholipase L2 (2-acylglycerophosphotidate, n-C12:0) (EC 3.1.1.5), encoded by WP_058028850.1.
- 2-Acyl-sn-glycero-3-phosphoethanolamine (n-C12:0) + ATP + Dodecanoate (n-C12:0) -> AMP + Phosphatidylethanolamine (didodecanoyl, n-C12:0) + Diphosphate in the cytosol. 2-acyl-glycerophospho-ethanolamine acyltransferase (n-C12:0), encoded by WP_058029108.1.
- 2-Acyl-sn-glycero-3-phosphoglycerol (n-C12:0) + ATP + Dodecanoate (n-C12:0) -> AMP + Phosphatidylglycerol (didodecanoyl, n-C12:0) + Diphosphate in the cytosol. 2-acyl-glycerophospho-glycerol acyltransferase (n-C12:0), encoded by WP_058029108.1.
- Dodecanoyl-ACP (n-C12:0ACP) + Glycerol 3-phosphate -> 1-dodecanoyl-sn-glycerol 3-phosphate + Acyl carrier protein in the cytosol. Glycerol-3-phosphate acyltransferase (C12:0) (EC 2.3.1.15), encoded by WP_058031678.1 or (WP_058030130.1 and WP_058031678.1).
- Glycerol 3-phosphate + Myristoyl-ACP (n-C14:0ACP) -> 1-tetradecanoyl-sn-glycerol 3-phosphate + Acyl carrier protein in the cytosol. Glycerol-3-phosphate acyltransferase (C14:0) (EC 2.3.1.15), encoded by WP_058031678.1 or (WP_058030130.1 and WP_058031678.1).
- Glycerol 3-phosphate + Cis-tetradec-7-enoyl-[acyl-carrier protein] (n-C14:1) -> 1-tetradec-7-enoyl-sn-glycerol 3-phosphate + Acyl carrier protein in the cytosol. Glycerol-3-phosphate acyltransferase (C14:1) (EC 2.3.1.15), encoded by WP_058031678.1 or (WP_058030130.1 and WP_058031678.1).
- Glycerol 3-phosphate + Palmitoyl-ACP (n-C16:0ACP) -> 1-hexadecanoyl-sn-glycerol 3-phosphate + Acyl carrier protein in the cytosol. Glycerol-3-phosphate acyltransferase (C16:0) (EC 2.3.1.15), encoded by WP_058031678.1 or (WP_058030130.1 and WP_058031678.1).
- Glycerol 3-phosphate + Cis-hexadec-9-enoyl-[acyl-carrier protein] (n-C16:1) -> 1-hexadec-9-enoyl-sn-glycerol 3-phosphate + Acyl carrier protein in the cytosol. Glycerol-3-phosphate acyltransferase (C16:1) (EC 2.3.1.15), encoded by WP_058031678.1 or (WP_058030130.1 and WP_058031678.1).
- Glycerol 3-phosphate + Octadecanoyl-ACP (n-C18:0ACP) -> 1-octadecanoyl-sn-glycerol 3-phosphate + Acyl carrier protein in the cytosol. Glycerol-3-phosphate acyltransferase (C18:0) (EC 2.3.1.15), encoded by WP_058031678.1 or (WP_058030130.1 and WP_058031678.1).
- Glycerol 3-phosphate + Cis-octadec-11-enoyl-[acyl-carrier protein] (n-C18:1) -> 1-octadec-11-enoyl-sn-glycerol 3-phosphate + Acyl carrier protein in the cytosol. Glycerol-3-phosphate acyltransferase (C18:1) (EC 2.3.1.15), encoded by WP_058031678.1 or (WP_058030130.1 and WP_058031678.1).
- Glycerol 3-phosphate + NAD+ <-> Dihydroxyacetone phosphate + H+ + NADH in the cytosol. Glycerol-3-phosphate dehydrogenase (NAD) (EC 1.1.1.94), encoded by WP_058028491.1.
- Dihydroxyacetone phosphate + H+ + NADPH -> Glycerol 3-phosphate + NADP+ in the cytosol. Glycerol-3-phosphate dehydrogenase (NADP) (EC 1.1.1.94), encoded by WP_058028847.1.
- 2-tetradecanoyl-sn-glycerol 3-phosphate + H2O -> Glycerol 3-phosphate + 2 H+ + Tetradecanoate (n-C14:0) in the cytosol. Lysophospholipase L2 (2-acylglycerophosphotidate, n-C14:0) (EC 3.1.1.5), encoded by WP_058028850.1.
- 2-Acyl-sn-glycero-3-phosphoethanolamine (n-C14:0) + ATP + Tetradecanoate (n-C14:0) -> AMP + Phosphatidylethanolamine (ditetradecanoyl, n-C14:0) + Diphosphate in the cytosol. 2-acyl-glycerophospho-ethanolamine acyltransferase (n-C14:0), encoded by WP_058029108.1.
- 2-Acyl-sn-glycero-3-phosphoglycerol (n-C14:0) + ATP + Tetradecanoate (n-C14:0) -> AMP + Phosphatidylglycerol (ditetradecanoyl, n-C14:0) + Diphosphate in the cytosol. 2-acyl-glycerophospho-glycerol acyltransferase (n-C14:0), encoded by WP_058029108.1.
- 2-tetradec-7-enoyl-sn-glycerol 3-phosphate + H2O -> Glycerol 3-phosphate + 2 H+ + Tetradecenoate (n-C14:1) in the cytosol. Lysophospholipase L2 (2-acylglycerophosphotidate, n-C14:1) (EC 3.1.1.5), encoded by WP_058028850.1.
- 2-Acyl-sn-glycero-3-phosphoethanolamine (n-C14:1) + ATP + Tetradecenoate (n-C14:1) -> AMP + Phosphatidylethanolamine (ditetradec-7-enoyl, n-C14:1) + Diphosphate in the cytosol. 2-acyl-glycerophospho-ethanolamine acyltransferase (n-C14:1), encoded by WP_058029108.1.
- 2-Acyl-sn-glycero-3-phosphoglycerol (n-C14:1) + ATP + Tetradecenoate (n-C14:1) -> AMP + Phosphatidylglycerol (ditetradec-7-enoyl, n-C14:1) + Diphosphate in the cytosol. 2-acyl-glycerophospho-glycerol acyltransferase (n-C14:1), encoded by WP_058029108.1.
- 2-hexadecanoyl-sn-glycerol 3-phosphate + H2O -> Glycerol 3-phosphate + 2 H+ + Hexadecanoate (n-C16:0) in the cytosol. Lysophospholipase L2 (2-acylglycerophosphotidate, n-C16:0) (EC 3.1.1.5), encoded by WP_058028850.1.
- 2-Acyl-sn-glycero-3-phosphoethanolamine (n-C16:0) + ATP + Hexadecanoate (n-C16:0) -> AMP + Phosphatidylethanolamine (dihexadecanoyl, n-C16:0) + Diphosphate in the cytosol. 2-acyl-glycerophospho-ethanolamine acyltransferase (n-C16:0) (EC 2.3.1.40), encoded by WP_058029108.1.
- 2-Acyl-sn-glycero-3-phosphoglycerol (n-C16:0) + ATP + Hexadecanoate (n-C16:0) -> AMP + Phosphatidylglycerol (dihexadecanoyl, n-C16:0) + Diphosphate in the cytosol. 2-acyl-glycerophospho-glycerol acyltransferase (n-C16:0), encoded by WP_058029108.1.
- 2-hexadec-9-enoyl-sn-glycerol 3-phosphate + H2O -> Glycerol 3-phosphate + 2 H+ + Hexadecenoate (n-C16:1) in the cytosol. Lysophospholipase L2 (2-acylglycerophosphotidate, n-C16:1), encoded by WP_058028850.1.
- 2-Acyl-sn-glycero-3-phosphoethanolamine (n-C16:1) + ATP + Hexadecenoate (n-C16:1) -> AMP + Phosphatidylethanolamine (dihexadec-9enoyl, n-C16:1) + Diphosphate in the cytosol. 2-acyl-glycerophospho-ethanolamine acyltransferase (n-C16:1), encoded by WP_058029108.1.
- 2-Acyl-sn-glycero-3-phosphoglycerol (n-C16:1) + ATP + Hexadecenoate (n-C16:1) -> AMP + Phosphatidylglycerol (dihexadec-9-enoyl, n-C16:1) + Diphosphate in the cytosol. 2-acyl-glycerophospho-glycerol acyltransferase (n-C16:1), encoded by WP_058029108.1.
- 2-octadecanoyl-sn-glycerol 3-phosphate + H2O -> Glycerol 3-phosphate + 2 H+ + Octadecanoate (n-C18:0) in the cytosol. Lysophospholipase L2 (2-acylglycerophosphotidate, n-C18:0) (EC 3.1.1.5), encoded by WP_058028850.1.
- 2-Acyl-sn-glycero-3-phosphoethanolamine (n-C18:0) + ATP + Octadecanoate (n-C18:0) -> AMP + Phosphatidylethanolamine (dioctadecanoyl, n-C18:0) + Diphosphate in the cytosol. 2-acyl-glycerophospho-ethanolamine acyltransferase (n-C18:0) (EC 2.3.1.40), encoded by WP_058029108.1.
- 2-Acyl-sn-glycero-3-phosphoglycerol (n-C18:0) + ATP + Octadecanoate (n-C18:0) -> AMP + Phosphatidylglycerol (dioctadecanoyl, n-C18:0) + Diphosphate in the cytosol. 2-acyl-glycerophospho-glycerol acyltransferase (n-C18:0), encoded by WP_058029108.1.